Clusters of the STRING functional association network
Organism: Nitrosopumilus maritimus SCM1
Each line gives the genes, then the name.

ndk, NMAR_RS04540, pyrG, NMAR_RS08225, NMAR_RS08705, nrdD -> ATP-cone domain, and CTP metabolic process
NMAR_RS05005, nadX, NMAR_RS06760, NMAR_RS06765, NMAR_RS06770, NMAR_RS07850 -> Mixed, incl. Asparagine synthase, and Cytokinesis
NMAR_RS00705, NMAR_RS00860, NMAR_RS00875, NMAR_RS00880, NMAR_RS00885, NMAR_RS00935, NMAR_RS01365, NMAR_RS01370, NMAR_RS01375, NMAR_RS01380, NMAR_RS01445, NMAR_RS01450, NMAR_RS01455, NMAR_RS01590, NMAR_RS01595, tal, eno, mdh, pckA, NMAR_RS02210, NMAR_RS02215, NMAR_RS02220, pgk, NMAR_RS02870, NMAR_RS03620, acs, NMAR_RS04440, NMAR_RS04495, NMAR_RS04625, NMAR_RS04940, tpiA, mce, NMAR_RS05115, meaB, NMAR_RS05125, NMAR_RS05130, NMAR_RS05135, NMAR_RS05520, fbp, NMAR_RS05890, NMAR_RS05955, NMAR_RS06015, sucD, NMAR_RS06750, NMAR_RS07000, NMAR_RS07395, NMAR_RS07935, NMAR_RS08600, NMAR_RS08665, NMAR_RS08670, NMAR_RS08715, NMAR_RS08720 -> Carbon metabolism, and Oxidoreductase family, NAD-binding Rossmann fold
NMAR_RS00860, NMAR_RS00935, NMAR_RS01365, NMAR_RS01370, NMAR_RS01375, NMAR_RS01380, NMAR_RS01445, NMAR_RS01450, NMAR_RS01455, NMAR_RS01590, NMAR_RS01595, tal, eno, mdh, pckA, NMAR_RS02210, NMAR_RS02215, NMAR_RS02220, pgk, NMAR_RS02870, NMAR_RS03620, acs, NMAR_RS04440, NMAR_RS04495, NMAR_RS04625, tpiA, mce, NMAR_RS05115, meaB, NMAR_RS05125, NMAR_RS05130, NMAR_RS05135, NMAR_RS05520, fbp, NMAR_RS05890, NMAR_RS05955, NMAR_RS06015, sucD, NMAR_RS06750, NMAR_RS07000, NMAR_RS07395, NMAR_RS07935, NMAR_RS08665, NMAR_RS08670, NMAR_RS08715, NMAR_RS08720 -> Carbon metabolism, and Sterol metabolic process
NMAR_RS00860, NMAR_RS00935, NMAR_RS01365, NMAR_RS01370, NMAR_RS01375, NMAR_RS01380, NMAR_RS01445, NMAR_RS01450, NMAR_RS01455, NMAR_RS01590, NMAR_RS01595, tal, eno, mdh, pckA, NMAR_RS02210, NMAR_RS02215, NMAR_RS02220, pgk, NMAR_RS02870, NMAR_RS03620, acs, NMAR_RS04440, NMAR_RS04495, NMAR_RS04625, tpiA, NMAR_RS05520, fbp, NMAR_RS05890, NMAR_RS05955, NMAR_RS06015, sucD, NMAR_RS06750, NMAR_RS07000, NMAR_RS07395, NMAR_RS07935, NMAR_RS08715, NMAR_RS08720 -> Carbon metabolism
NMAR_RS01365, NMAR_RS01370, NMAR_RS01375, NMAR_RS01380, NMAR_RS01445, NMAR_RS01450, NMAR_RS01455, mdh, pckA, NMAR_RS02215, NMAR_RS02220, NMAR_RS03620, acs, NMAR_RS04495, NMAR_RS04625, NMAR_RS05520, NMAR_RS05890, NMAR_RS06015, sucD, NMAR_RS07000, NMAR_RS07395, NMAR_RS07935, NMAR_RS08715, NMAR_RS08720 -> Carbon fixation pathways in prokaryotes
NMAR_RS01365, NMAR_RS01370, NMAR_RS01375, NMAR_RS01380, NMAR_RS02215, NMAR_RS02220, NMAR_RS04625, NMAR_RS05890, NMAR_RS06015, sucD, NMAR_RS07395, NMAR_RS07935 -> Citrate cycle (TCA cycle)
NMAR_RS01365, NMAR_RS01370, NMAR_RS01375, NMAR_RS01380, NMAR_RS06015, sucD -> Citrate cycle (TCA cycle)
NMAR_RS02215, NMAR_RS02220, NMAR_RS04625, NMAR_RS05890, NMAR_RS07395, NMAR_RS07935 -> Citrate cycle (TCA cycle)
NMAR_RS04495, NMAR_RS05520, NMAR_RS07000, NMAR_RS08715, NMAR_RS08720 -> Lipid oxidation, and Sterol metabolic process
NMAR_RS00860, NMAR_RS00935, NMAR_RS01590, NMAR_RS01595, tal, eno, pgk, NMAR_RS02870, NMAR_RS04440, tpiA, fbp, NMAR_RS06750 -> Glycolytic process, and Pentose phosphate pathway
NMAR_RS00860, eno, pgk, NMAR_RS04440, tpiA -> Glycolysis, and SIS domain
mce, NMAR_RS05115, meaB, NMAR_RS05125, NMAR_RS05130, NMAR_RS05135 -> Mixed, incl. Cobalamin binding, and methylmalonyl-CoA epimerase activity
NMAR_RS00705, NMAR_RS00875, NMAR_RS00880, NMAR_RS00885, NMAR_RS04940, NMAR_RS08600 -> Oxidoreductase family, NAD-binding Rossmann fold, and Carbohydrate kinase PfkB
metK, NMAR_RS00695, NMAR_RS05165, NMAR_RS05975, NMAR_RS05980, folD, NMAR_RS05990, NMAR_RS06785, NMAR_RS06790, NMAR_RS06795, NMAR_RS06800, NMAR_RS07885 -> One-carbon metabolic process, and Selenocompound metabolism
metK, NMAR_RS00695, NMAR_RS05165, NMAR_RS06795, NMAR_RS06800, NMAR_RS07885 -> One carbon pool by folate, and S-adenosylmethionine metabolic process
argH, argF, NMAR_RS06855, NMAR_RS06860, NMAR_RS06865, NMAR_RS06870, NMAR_RS06875, NMAR_RS06880, NMAR_RS06885, argG, lysW/argW, lysX, lysY, lysZ, lysJ, lysM, lysK, NMAR_RS06950 -> Mixed, incl. Arginine biosynthetic process, and ATP-grasp fold, RimK-type
argH, argF, argG, lysW/argW, lysX, lysY, lysZ, lysJ, lysM, lysK, NMAR_RS06950 -> Arginine biosynthetic process, and ATP-grasp fold, RimK-type
argH, argG, lysY, lysZ, lysJ -> Arginine biosynthesis
thiD, thiC, NMAR_RS03625, thi4, NMAR_RS04375, bioB, bioA, bioD, NMAR_RS05250, NMAR_RS05255, NMAR_RS05260, NMAR_RS05265, NMAR_RS05270, NMAR_RS07755, thiL, NMAR_RS08295, NMAR_RS08605, NMAR_RS08610, NMAR_RS08615, NMAR_RS08620, NMAR_RS08625, gch3, ribH, ribB, NMAR_RS08645, NMAR_RS08655, NMAR_RS08660 -> Mixed, incl. Water-soluble vitamin biosynthetic process, and Beta-grasp domain superfamily
thiD, thiC, NMAR_RS03625, thi4, NMAR_RS04375, bioB, bioA, bioD, NMAR_RS05250, NMAR_RS05255, NMAR_RS05260, NMAR_RS05265, NMAR_RS05270, NMAR_RS07755, thiL, NMAR_RS08295 -> Mixed, incl. Biotin metabolic process, and Thiamine metabolism
thiD, thiC, NMAR_RS03625, thi4, NMAR_RS04375, bioB, bioA, bioD, NMAR_RS07755, thiL, NMAR_RS08295 -> Biotin metabolic process, and Thiamine metabolism
thiD, thiC, NMAR_RS07755, thiL, NMAR_RS08295 -> Thiamine metabolism, and ThiS family
NMAR_RS05250, NMAR_RS05255, NMAR_RS05260, NMAR_RS05265, NMAR_RS05270 -> Mixed, incl. GTPase of unknown function C-terminal, and CoA-binding
NMAR_RS08605, NMAR_RS08610, NMAR_RS08615, NMAR_RS08620, NMAR_RS08625, gch3, ribH, ribB, NMAR_RS08645, NMAR_RS08655, NMAR_RS08660 -> Mixed, incl. Riboflavin metabolism, and Hemerythrin-like
NMAR_RS08620, NMAR_RS08625, gch3, ribH, ribB, NMAR_RS08645 -> Riboflavin metabolism
nadK, nadK-2, NMAR_RS05145, NMAR_RS05155, NMAR_RS05170, nadE, cysS, nadC, NMAR_RS06650, nadA, NMAR_RS06665, NMAR_RS06670, NMAR_RS06675, mre11, NMAR_RS06685, NMAR_RS06690, NMAR_RS06695, NMAR_RS06700, NMAR_RS09255, NMAR_RS09455, NMAR_RS09465, NMAR_RS09470, NMAR_RS09475, NMAR_RS09480, rnz, cobB -> Mixed, incl. Nicotinate and nicotinamide metabolism, and Double-strand break repair
nadK, nadK-2, NMAR_RS05145, NMAR_RS05155, NMAR_RS05170, nadE, cysS, NMAR_RS09255, NMAR_RS09455, NMAR_RS09465, NMAR_RS09470, NMAR_RS09475, NMAR_RS09480, rnz, cobB -> Mixed, incl. Nicotinate and nicotinamide metabolism, and Fermentation
nadK, nadK-2, NMAR_RS05145, NMAR_RS05170, nadE, cysS, NMAR_RS09255 -> Nicotinate and nicotinamide metabolism, and Rieske-like [2Fe-2S] domain
NMAR_RS09470, NMAR_RS09475, NMAR_RS09480, rnz, cobB -> Mixed, incl. tRNA 3-end processing, and Diphosphotransferase activity
nadC, NMAR_RS06650, nadA, NMAR_RS06665, NMAR_RS06670, NMAR_RS06675, mre11, NMAR_RS06685, NMAR_RS06690, NMAR_RS06695, NMAR_RS06700 -> Mixed, incl. Pyridine nucleotide biosynthesis, and Double-strand break repair
NMAR_RS06665, NMAR_RS06670, NMAR_RS06675, mre11, NMAR_RS06685 -> Double-strand break repair, and DNA helicase activity
NMAR_RS00040, NMAR_RS00220, NMAR_RS00435, NMAR_RS00920, NMAR_RS00925, npdG, NMAR_RS00940, NMAR_RS00945, NMAR_RS00950, NMAR_RS09620, NMAR_RS00960, NMAR_RS01460, NMAR_RS01465, NMAR_RS01470, NMAR_RS01475, NMAR_RS01480, nuoH, NMAR_RS01490, NMAR_RS01495, nuoK, NMAR_RS01505, NMAR_RS01510, NMAR_RS01515, NMAR_RS05230, NMAR_RS05235, NMAR_RS05785, NMAR_RS06300, NMAR_RS10035, NMAR_RS06305, ppa, NMAR_RS06315, NMAR_RS06325, ctaB, NMAR_RS06590, NMAR_RS06595, NMAR_RS08270, NMAR_RS08275, NMAR_RS08495, ctaB-2, NMAR_RS08565, NMAR_RS09030, atpD, atpB, atpA, atpE, NMAR_RS09055, NMAR_RS09090 -> Oxidative phosphorylation, and Oxidoreductase activity, acting on NAD(P)H
NMAR_RS00040, NMAR_RS00435, NMAR_RS00920, NMAR_RS00925, npdG, NMAR_RS00940, NMAR_RS00945, NMAR_RS00950, NMAR_RS09620, NMAR_RS00960, NMAR_RS01460, NMAR_RS01465, NMAR_RS01470, NMAR_RS01475, NMAR_RS01480, nuoH, NMAR_RS01490, NMAR_RS01495, nuoK, NMAR_RS01505, NMAR_RS01510, NMAR_RS01515, NMAR_RS05230, NMAR_RS05235, ctaB, NMAR_RS06590, NMAR_RS06595, NMAR_RS08270, NMAR_RS08275, NMAR_RS08495, ctaB-2 -> Oxidoreductase activity, acting on NAD(P)H, and Oxidative phosphorylation
NMAR_RS00040, NMAR_RS00435, NMAR_RS00945, NMAR_RS00950, NMAR_RS01460, NMAR_RS01465, NMAR_RS01470, NMAR_RS01475, NMAR_RS01480, nuoH, NMAR_RS01490, NMAR_RS01495, nuoK, NMAR_RS01505, NMAR_RS01510, NMAR_RS01515, NMAR_RS05230, NMAR_RS05235, ctaB, NMAR_RS06590, NMAR_RS06595, NMAR_RS08270, NMAR_RS08275, NMAR_RS08495, ctaB-2 -> Oxidoreduction-driven active transmembrane transporter activity, and Oxidative phosphorylation
NMAR_RS00040, NMAR_RS00945, NMAR_RS00950, NMAR_RS01465, NMAR_RS01470, NMAR_RS01475, NMAR_RS01480, nuoH, NMAR_RS01490, NMAR_RS01495, nuoK, NMAR_RS01505, NMAR_RS01510, NMAR_RS01515, NMAR_RS08270, NMAR_RS08275 -> Oxidoreduction-driven active transmembrane transporter activity, and Respiratory electron transport chain
NMAR_RS01465, NMAR_RS01470, NMAR_RS01475, NMAR_RS01480, nuoH, NMAR_RS01490, NMAR_RS01495, nuoK, NMAR_RS01505, NMAR_RS01510, NMAR_RS01515 -> NADH dehydrogenase (quinone) activity, and Quinone binding
NMAR_RS01470, NMAR_RS01475, NMAR_RS01480, nuoH, NMAR_RS01490, NMAR_RS01495 -> Quinone binding, and Ubiquinone
ctaB, NMAR_RS06590, NMAR_RS06595, NMAR_RS08495, ctaB-2 -> Heme biosynthesis, and JAB domain, prokaryotic
NMAR_RS00920, NMAR_RS00925, npdG, NMAR_RS00940, NMAR_RS09620, NMAR_RS00960 -> Mixed, incl. Coenzyme F420 binding, and Multicopper oxidases, conserved site
